One subsystem of ecModel_batch_improved (Yeast-Species-GEMs, ec_Kluyveromyces_lactis_GEM), a genome-scale metabolic model of Kluyveromyces lactis: 69 reactions and 34 genes.

1. L-serine deaminase, EC 4.3.1.17, 4.3.1.19
   L-serine → ammonium + pyruvate  (cytoplasm)
   Genes: Q6CV26_KLULA or KLLA0_E01805g [Q6CPW0_KLULA]

2. L-threonine deaminase, EC 4.3.1.17, 4.3.1.19
   L-threonine → 2-oxobutanoate + ammonium  (cytoplasm)
   Genes: Q6CV26_KLULA or KLLA0_E01805g [Q6CPW0_KLULA]

3. 2,3-diketo-5-methylthio-1-phosphopentane degradation reaction (No1)
   5-(methylsulfanyl)-2,3-dioxopentyl phosphate + 3 H2O + 3.3347e-07 prot_Q6CM87 + 3.3347e-07 prot_Q6CQT5 → 4-methylthio-2-oxobutanoate + formate + 6 H+ + phosphate  (cytoplasm)
   Genes: ENOPH_KLULA and ADI1 [Q6CQT5_KLULA]

4. 2-oxo-4-methyl-3-carboxypentanoate decarboxylation (No1)
   (2S)-2-isopropyl-3-oxosuccinate + H+ + 2.2474e-07 prot_Q6CX88 → 4-methyl-2-oxopentanoate + CO2  (cytoplasm)
   Genes: Q6CX88_KLULA

5. leucine transaminase (reversible) (No1)
   4-methyl-2-oxopentanoate + L-glutamate + 2.584e-07 prot_Q6CX88 → 2-oxoglutarate + L-leucine  (cytoplasm)
   Genes: Q6CX88_KLULA

6. L-erythro-4-hydroxyglutamate:2-oxoglutarate aminotransferase, EC 2.6.1.1
   2-oxoglutarate + erythro-4-hydroxy-L-glutamic acid → 4-hydroxy-2-oxoglutarate + L-glutamate  (cytoplasm)
   Genes: Q6CJL3_KLULA

7. 2-aminoadipate transaminase, EC 2.6.1.39, 2.6.1.57, 2.6.1.7
   2-oxoadipic acid + L-glutamate → 2-oxoglutarate + L-2-aminoadipate  (cytoplasm)
   Genes: KLLA0_E00969g [Q6CPZ7_KLULA] or Q6CKK3_KLULA or Q6CLN6_KLULA

8. phenylalanine transaminase, EC 2.6.1.39, 2.6.1.57
   2-oxoglutarate + L-phenylalanine → keto-phenylpyruvate + L-glutamate  (cytoplasm)
   Genes: Q6CKK3_KLULA

9. phenylalanine transaminase (reversible), EC 2.6.1.39, 2.6.1.57
   keto-phenylpyruvate + L-glutamate → 2-oxoglutarate + L-phenylalanine  (cytoplasm)
   Genes: Q6CKK3_KLULA

10. tryptophan transaminase, EC 2.6.1.39, 2.6.1.57
   2-oxoglutarate + L-tryptophan → indole-3-pyruvate + L-glutamate  (cytoplasm)
   Genes: Q6CKK3_KLULA

11. gamma-glutamylcysteine synthetase, EC 6.3.2.2
   ATP + L-cysteine + L-glutamate → ADP + H+ + L-gamma-glutamyl-L-cysteine + phosphate  (cytoplasm)
   Genes: Q6CK28_KLULA

12. glutathione synthetase (No1)
   ATP + L-gamma-glutamyl-L-cysteine + L-glycine + 2.1368e-05 prot_Q6CKW7 → ADP + glutathione + H+ + phosphate  (cytoplasm)
   Genes: Q6CKW7_KLULA

13. tyrosine transaminase, EC 2.6.1.39, 2.6.1.57
   3-(4-hydroxyphenyl)pyruvate + L-glutamate → 2-oxoglutarate + L-tyrosine  (cytoplasm)
   Genes: Q6CKK3_KLULA

14. 2-aminoadipate transaminase (reversible), EC 2.6.1.39, 2.6.1.57, 2.6.1.7
   2-oxoglutarate + L-2-aminoadipate → 2-oxoadipic acid + L-glutamate  (cytoplasm)
   Genes: KLLA0_E00969g [Q6CPZ7_KLULA] or Q6CKK3_KLULA or Q6CLN6_KLULA

15. aspartate transaminase (reversible) (arm)
   L-glutamate + oxaloacetate → pmet_r_0216_REV  (cytoplasm)
   Genes: Q6CJL3_KLULA or Q6CK45_KLULA

16. aspartate transaminase (reversible) (No1)
   4.8393e-07 prot_Q6CJL3 + pmet_r_0216_REV → 2-oxoglutarate + L-aspartate  (cytoplasm)
   Genes: Q6CJL3_KLULA

17. tyrosine transaminase (reversible), EC 2.6.1.39, 2.6.1.57
   2-oxoglutarate + L-tyrosine → 3-(4-hydroxyphenyl)pyruvate + L-glutamate  (cytoplasm)
   Genes: Q6CKK3_KLULA

18. isoleucine transaminase (reversible) (No1)
   (S)-3-methyl-2-oxopentanoate + L-glutamate + 2.584e-07 prot_Q6CX88 → 2-oxoglutarate + L-isoleucine  (cytoplasm)
   Genes: Q6CX88_KLULA

19. aspartate transaminase (arm)
   2-oxoglutarate + L-aspartate → pmet_r_0216  (cytoplasm)
   Genes: Q6CJL3_KLULA or Q6CK45_KLULA

20. aspartate transaminase (No1)
   pmet_r_0216 + 8.6266e-07 prot_Q6CJL3 → L-glutamate + oxaloacetate  (cytoplasm)
   Genes: Q6CJL3_KLULA

21. valine transaminase (reversible) (No1)
   3-methyl-2-oxobutanoate + L-glutamate + 2.584e-07 prot_Q6CX88 → 2-oxoglutarate + L-valine  (cytoplasm)
   Genes: Q6CX88_KLULA

22. isoleucine transaminase (No1)
   2-oxoglutarate + L-isoleucine + 2.584e-07 prot_Q6CX88 → (S)-3-methyl-2-oxopentanoate + L-glutamate  (cytoplasm)
   Genes: Q6CX88_KLULA

23. leucine transaminase (No1)
   2-oxoglutarate + L-leucine + 3.0933e-07 prot_Q6CX88 → 4-methyl-2-oxopentanoate + L-glutamate  (cytoplasm)
   Genes: Q6CX88_KLULA

24. valine transaminase (No1)
   2-oxoglutarate + L-valine + 2.2474e-07 prot_Q6CX88 → 3-methyl-2-oxobutanoate + L-glutamate  (cytoplasm)
   Genes: Q6CX88_KLULA

25. malate dehydrogenase, cytoplasmic (reversible), EC 1.1.1.37
   H+ + NADH + oxaloacetate → (S)-malate + NAD  (cytoplasm)
   Genes: Q6CP51_KLULA

26. malate dehydrogenase, cytoplasmic, EC 1.1.1.37
   (S)-malate + NAD → H+ + NADH + oxaloacetate  (cytoplasm)
   Genes: Q6CP51_KLULA

27. aspartate transaminase (No2)
   pmet_r_0216 + 8.6266e-07 prot_Q6CK45 → L-glutamate + oxaloacetate  (cytoplasm)
   Genes: Q6CK45_KLULA

28. aspartate kinase (No1)
   ATP + L-aspartate + 1.2237e-06 prot_Q6CID1 → 4-phospho-L-aspartate + ADP  (cytoplasm)
   Genes: Q6CID1_KLULA

29. aspartate-semialdehyde dehydrogenase, EC 1.2.1.11
   4-phospho-L-aspartate + H+ + NADPH → L-aspartate 4-semialdehyde + NADP(+) + phosphate  (cytoplasm)
   Genes: Q6CQJ0_KLULA

30. homoserine dehydrogenase (NADH) (No1)
   H+ + L-aspartate 4-semialdehyde + NADH + 1.2302e-05 prot_Q6CWI3 → L-homoserine + NAD  (cytoplasm)
   Genes: Q6CWI3_KLULA

31. homoserine O-trans-acetylase, EC 2.3.1.31
   acetyl-CoA + L-homoserine → CoA + O-acetyl-L-homoserine  (cytoplasm)
   Genes: Q6CUV3_KLULA

32. cystathionine gamma-synthase, EC 2.5.1.48
   L-cysteine + O-acetyl-L-homoserine → acetate + H+ + L-cystathionine  (cytoplasm)
   Genes: Q6CWG2_KLULA

33. cystathionine b-lyase, EC 4.4.1.8
   H2O + L-cystathionine → ammonium + L-homocysteine + pyruvate  (cytoplasm)
   Genes: Q6CSX8_KLULA

34. 5-methyltetrahydropteroyltriglutamate-homocysteine S-methyltransferase, EC 2.1.1.14
   5-methyltetrahydropteroyltri-L-glutamic acid + L-homocysteine → L-methionine + tetrahydropteroyltri-L-glutamic acid  (cytoplasm)
   Genes: Q6CMI0_KLULA

35. methionine adenosyltransferase (No1)
   ATP + H2O + L-methionine + 7.21501e-10 prot_Q6CUW4 → diphosphate + phosphate + S-adenosyl-L-methionine  (cytoplasm)
   Genes: KLLA0_C01782g [Q6CUW4_KLULA]

36. homocysteine S-methyltransferase, EC 2.1.1.10
   L-homocysteine + S-adenosyl-L-methionine → H+ + L-methionine + S-adenosyl-L-homocysteine  (cytoplasm)
   Genes: Q6CSF1_KLULA

37. adenosylhomocysteinase (No1)
   H2O + S-adenosyl-L-homocysteine + 0.00035162 prot_Q6CYD7 → adenosine + L-homocysteine  (cytoplasm)
   Genes: Q6CYD7_KLULA

38. methionine synthase, EC 2.1.1.14
   5-methyltetrahydrofolate + L-homocysteine → H+ + L-methionine + THF  (cytoplasm)
   Genes: Q6CMI0_KLULA

39. cystathionine beta-synthase (No1)
   L-homocysteine + L-serine + 1.292e-05 prot_Q6CKN5 → H2O + L-cystathionine  (cytoplasm)
   Genes: Q6CKN5_KLULA

40. cystathionine g-lyase, EC 4.4.1.1
   H2O + L-cystathionine → 2-oxobutanoate + ammonium + L-cysteine  (cytoplasm)
   Genes: Q6CKV1_KLULA

41. O-succinylhomoserine lyase (L-cysteine), EC 4.4.1.1
   L-cysteine + O-succinyl-L-homoserine → H+ + L-cystathionine + succinate  (cytoplasm)
   Genes: Q6CWG2_KLULA or Q6CKV1_KLULA

42. O-succinylhomoserine lyase (L-cysteine) (reversible), EC 4.4.1.1
   H+ + L-cystathionine + succinate → L-cysteine + O-succinyl-L-homoserine  (cytoplasm)
   Genes: Q6CWG2_KLULA or Q6CKV1_KLULA

43. adenosylmethionine decarboxylase (No1)
   H+ + S-adenosyl-L-methionine + 0.0001634 prot_Q6CT94 → CO2 + S-adenosylmethioninamine  (cytoplasm)
   Genes: Q6CT94_KLULA

44. spermidine synthase, EC 2.5.1.16
   putrescine + S-adenosylmethioninamine → 5'-S-methyl-5'-thioadenosine + H+ + spermidine  (cytoplasm)
   Genes: Q6CVU4_KLULA

45. 5'-methylthioadenosine phosphorylase (No1)
   5'-S-methyl-5'-thioadenosine + phosphate + 1.4854e-05 prot_Q6CJV5 → adenine + S-methyl-5-thio-alpha-D-ribose 1-phosphate  (cytoplasm)
   Genes: MEU1 [Q6CJV5_KLULA]

46. spermine synthase, EC 2.5.1.22
   S-adenosylmethioninamine + spermidine → 5'-S-methyl-5'-thioadenosine + H+ + spermine  (cytoplasm)
   Genes: Q6CQH3_KLULA

47. O-acetylhomoserine (thiol)-lyase (No1)
   methanethiol + O-acetyl-L-homoserine + 1.2801e-07 prot_Q92441 → acetate + H+ + L-methionine  (cytoplasm)
   Genes: CYSD_KLULA

48. O-acetylhomoserine (thiol)-lyase (No1)
   hydrogen sulfide + O-acetyl-L-homoserine + 2.3148e-05 prot_Q92441 → acetate + H+ + L-homocysteine  (cytoplasm)
   Genes: CYSD_KLULA

49. homoserine dehydrogenase (NADP) (No1)
   H+ + L-aspartate 4-semialdehyde + NADPH + 1.2302e-05 prot_Q6CWI3 → L-homoserine + NADP(+)  (cytoplasm)
   Genes: Q6CWI3_KLULA

50. aspartate transaminase (reversible) (No2)
   4.8393e-07 prot_Q6CK45 + pmet_r_0216_REV → 2-oxoglutarate + L-aspartate  (cytoplasm)
   Genes: Q6CK45_KLULA

51. 2-oxo-4-methyl-3-carboxypentanoate decarboxylation (No1)
   (2S)-2-isopropyl-3-oxosuccinate [mitochondrion] + H+ [mitochondrion] + 2.2474e-07 prot_Q6CX88 [cytoplasm] → 4-methyl-2-oxopentanoate [mitochondrion] + CO2 [mitochondrion]
   Genes: Q6CX88_KLULA

52. leucine transaminase (reversible) (No1)
   4-methyl-2-oxopentanoate [mitochondrion] + L-glutamate [mitochondrion] + 2.584e-07 prot_Q6CX88 [cytoplasm] → 2-oxoglutarate [mitochondrion] + L-leucine [mitochondrion]
   Genes: Q6CX88_KLULA

53. isoleucine transaminase (No1)
   2-oxoglutarate [mitochondrion] + L-isoleucine [mitochondrion] + 2.584e-07 prot_Q6CX88 [cytoplasm] → (S)-3-methyl-2-oxopentanoate [mitochondrion] + L-glutamate [mitochondrion]
   Genes: Q6CX88_KLULA

54. isoleucine transaminase (reversible) (No1)
   (S)-3-methyl-2-oxopentanoate [mitochondrion] + L-glutamate [mitochondrion] + 2.584e-07 prot_Q6CX88 [cytoplasm] → 2-oxoglutarate [mitochondrion] + L-isoleucine [mitochondrion]
   Genes: Q6CX88_KLULA

55. L-erythro-4-hydroxyglutamate:2-oxoglutarate aminotransferase (No1)
   2-oxoglutarate [mitochondrion] + erythro-4-hydroxy-L-glutamic acid [mitochondrion] + 8.6266e-07 prot_Q6CK45 [cytoplasm] → 4-hydroxy-2-oxoglutarate [mitochondrion] + L-glutamate [mitochondrion]
   Genes: Q6CK45_KLULA

56. aspartate transaminase (No1)
   L-glutamate [mitochondrion] + oxaloacetate [mitochondrion] + 4.8393e-07 prot_Q6CK45 [cytoplasm] → 2-oxoglutarate [mitochondrion] + L-aspartate [mitochondrion]
   Genes: Q6CK45_KLULA

57. leucine transaminase (No1)
   2-oxoglutarate [mitochondrion] + L-leucine [mitochondrion] + 3.0933e-07 prot_Q6CX88 [cytoplasm] → 4-methyl-2-oxopentanoate [mitochondrion] + L-glutamate [mitochondrion]
   Genes: Q6CX88_KLULA

58. valine transaminase, mitochondiral (reversible) (No1)
   3-methyl-2-oxobutanoate [mitochondrion] + L-glutamate [mitochondrion] + 2.584e-07 prot_Q6CX88 [cytoplasm] → 2-oxoglutarate [mitochondrion] + L-valine [mitochondrion]
   Genes: Q6CX88_KLULA

59. valine transaminase, mitochondiral (No1)
   2-oxoglutarate [mitochondrion] + L-valine [mitochondrion] + 2.2474e-07 prot_Q6CX88 [cytoplasm] → 3-methyl-2-oxobutanoate [mitochondrion] + L-glutamate [mitochondrion]
   Genes: Q6CX88_KLULA

60. cysteine synthase (No1)
   hydrogen sulfide + O-acetyl-L-serine + 1.1973e-06 prot_Q92441 → acetate + H+ + L-cysteine  (cytoplasm)
   Genes: CYSD_KLULA

61. purine-nucleoside phosphorylase (No1)
   nicotinamide ribose + phosphate + 4.9603e-06 prot_Q6CJV5 + 4.9603e-06 prot_Q6CSZ6 + 4.9603e-06 prot_Q6CU92 → alpha-D-ribose 1-phosphate(2-) + H+ + nicotinamide  (cytoplasm)
   Genes: Q6CU92_KLULA and MEU1 [Q6CJV5_KLULA] and Q6CSZ6_KLULA

62. aspartate transaminase, EC 2.6.1.1
   2-oxoglutarate + L-aspartate → L-glutamate + oxaloacetate  (peroxisome)
   Genes: Q6CJL3_KLULA

63. tyrosine transaminase, EC 2.6.1.1
   3-(4-hydroxyphenyl)pyruvate + L-glutamate → 2-oxoglutarate + L-tyrosine  (peroxisome)
   Genes: Q6CJL3_KLULA

64. L-erythro-4-hydroxyglutamate:2-oxoglutarate aminotransferase, EC 2.6.1.1
   2-oxoglutarate + erythro-4-hydroxy-L-glutamic acid → 4-hydroxy-2-oxoglutarate + L-glutamate  (peroxisome)
   Genes: Q6CJL3_KLULA

65. aspartate transaminase (reversible), EC 2.6.1.1
   L-glutamate + oxaloacetate → 2-oxoglutarate + L-aspartate  (peroxisome)
   Genes: Q6CJL3_KLULA

66. malate dehydrogenase, peroxisomal (reversible) (No1)
   H+ [peroxisome] + NADH [peroxisome] + oxaloacetate [peroxisome] + 6.101e-08 prot_Q6CJP3 [cytoplasm] → (S)-malate [peroxisome] + NAD [peroxisome]
   Genes: Q6CJP3_KLULA

67. malate dehydrogenase, peroxisomal (No1)
   (S)-malate [peroxisome] + NAD [peroxisome] + 1.5432e-05 prot_Q6CJP3 [cytoplasm] → H+ [peroxisome] + NADH [peroxisome] + oxaloacetate [peroxisome]
   Genes: Q6CJP3_KLULA

68. malate dehydrogenase (No1)
   (S)-malate [mitochondrion] + NAD [mitochondrion] + 1.5432e-05 prot_Q6CIK3 [cytoplasm] → H+ [mitochondrion] + NADH [mitochondrion] + oxaloacetate [mitochondrion]
   Genes: Q6CIK3_KLULA

69. malate dehydrogenase (reversible) (No1)
   H+ [mitochondrion] + NADH [mitochondrion] + oxaloacetate [mitochondrion] + 6.101e-08 prot_Q6CIK3 [cytoplasm] → (S)-malate [mitochondrion] + NAD [mitochondrion]
   Genes: Q6CIK3_KLULA

Subsystem: Cysteine and methionine metabolism